Photosynthesis > photophosphorylation > photosystem II > assembly > assembly factor (TerC)
Asparagus officinalis, MapMan bin assignment (PLAZA 5.0)

Identifier: 1.1.1.3.17
Parent bin: Photosynthesis > photophosphorylation > photosystem II > assembly

Genes assigned to this bin (1):
- evm.TU.AsparagusV1_05.423.V1.1
